Base excision repair - Microbacterium lushaniae
KEGG pathway mlz03410
Organism: Microbacterium lushaniae (Prokaryotes > Bacteria > Actinomycetota > Microbacterium)
Genes are placed on KEGG's reference pathway by orthology. The organism may not use every step.
Class: Genetic Information Processing > Replication and repair

Genes:
* F6J85_05080: uracil-DNA glycosylase [K03648; EC 3.2.2.27]
* F6J85_05645: A/G-specific adenine glycosylase [K03575; EC 3.2.2.31]
* F6J85_17280: DNA-3-methyladenine glycosylase [K03652; EC 3.2.2.21]
* F6J85_04365: Fpg/Nei family DNA glycosylase [K10563; EC 3.2.2.23, 4.2.99.18]
* mutM (F6J85_10050): bifunctional DNA-formamidopyrimidine glycosylase/DNA-(apurinic or apyrimidinic site) lyase [K10563; EC 3.2.2.23, 4.2.99.18]
* F6J85_11095: Fpg/Nei family DNA glycosylase [K10563; EC 3.2.2.23, 4.2.99.18]
* F6J85_02190: Fpg/Nei family DNA glycosylase [K05522; EC 3.2.2.-, 4.2.99.18]
* F6J85_09620: Fpg/Nei family DNA glycosylase [K05522; EC 3.2.2.-, 4.2.99.18]
* F6J85_03995: DNA-3-methyladenine glycosylase 2 family protein [K13529; EC 3.2.2.21]
* F6J85_00880: DNA-3-methyladenine glycosylase I [K01246; EC 3.2.2.20]
* F6J85_06525: mismatch-specific DNA-glycosylase [K03649; EC 3.2.2.28]
* F6J85_04380: exodeoxyribonuclease III [K01142; EC 3.1.11.2]
* xth (F6J85_16870): exodeoxyribonuclease III [K01142; EC 3.1.11.2]
* polA (F6J85_08135): DNA polymerase I [K02335; EC 2.7.7.7]
* ligA (F6J85_09800): NAD-dependent DNA ligase LigA [K01972; EC 6.5.1.2]
